Beta oxidation of unsaturated fatty acids (n-9) (peroxisomal) in Bos taurus
Subsystem of 9913 (GEMsforTrophicLevels), a genome-scale metabolic model of Bos taurus. It holds 38 reactions and 9 genes.

- hexacosenoyl-CoA + O2 => H2O2 + trans,cis-2,17-hexacosadienoyl-CoA in the peroxisome. Acyl Coenzyme A Oxidase (EC 1.3.3.6), encoded by ACOX3 or ACOX1.
- H2O + trans,cis-2,17-hexacosadienoyl-CoA => 3(S)-hydroxy-hexacosenoyl-CoA in the peroxisome. Enoyl Coenzyme A Hydratase (EC 4.2.1.17), encoded by ECI1 and HADHA and ECI2 and EHHADH.
- 3(S)-hydroxy-hexacosenoyl-CoA + NAD+ => 3-oxo-hexacosenoyl-CoA + H+ + NADH in the peroxisome. 3-Hydroxyacyl Coenzyme A Dehydrogenase (EC 1.1.1.35, 1.1.1.211), encoded by HSD17B4 and ACAA1 and EHHADH.
- 3-oxo-hexacosenoyl-CoA + CoA => (15Z)-tetracosenoyl-CoA + acetyl-CoA in the peroxisome. Acetyl Coenzyme A C-Acyltransferase (EC 2.3.1.16), encoded by ACAA1 and MYO5B.
- (15Z)-tetracosenoyl-CoA + O2 => H2O2 + trans,cis-2,15-tetracosadienoyl-CoA in the peroxisome. Acyl Coenzyme A Oxidase (EC 1.3.3.6), encoded by ACOX3 or ACOX1.
- H2O + trans,cis-2,15-tetracosadienoyl-CoA => 3(S)-hydroxy-cis-15-tetracosaenoyl-CoA in the peroxisome. Enoyl Coenzyme A Hydratase (EC 4.2.1.17), encoded by ECI1 and HADHA and ECI2 and EHHADH.
- 3(S)-hydroxy-cis-15-tetracosaenoyl-CoA + NAD+ => 3-oxo-cis-15-tetracosaenoyl-CoA + H+ + NADH in the peroxisome. 3-Hydroxyacyl Coenzyme A Dehydrogenase (EC 1.1.1.35, 1.1.1.211), encoded by HSD17B4 and ACAA1 and EHHADH.
- 3-oxo-cis-15-tetracosaenoyl-CoA + CoA => (13Z)-docosenoyl-CoA + acetyl-CoA in the peroxisome. Acetyl Coenzyme A C-Acyltransferase (EC 2.3.1.16), encoded by ACAA1 and MYO5B.
- (13Z)-docosenoyl-CoA + O2 => H2O2 + trans,cis-2,13-docosadienoyl-CoA in the peroxisome. Acyl Coenzyme A Oxidase (EC 1.3.3.6), encoded by ACOX3 or ACOX1.
- H2O + trans,cis-2,13-docosadienoyl-CoA => 3(S)-hydroxy-13-cis-docosenoyl-CoA in the peroxisome. Enoyl Coenzyme A Hydratase (EC 4.2.1.17), encoded by ECI1 and HADHA and ECI2 and EHHADH.
- 3(S)-hydroxy-13-cis-docosenoyl-CoA + NAD+ => 3-oxo-13cis-docosenoyl-CoA + H+ + NADH in the peroxisome. 3-Hydroxyacyl Coenzyme A Dehydrogenase (EC 1.1.1.35, 1.1.1.211), encoded by HSD17B4 and ACAA1 and EHHADH.
- 3-oxo-13cis-docosenoyl-CoA + CoA => (11Z)-eicosenoyl-CoA + acetyl-CoA in the peroxisome. Acetyl Coenzyme A C-Acyltransferase (EC 2.3.1.16), encoded by ACAA1 and MYO5B.
- (11Z)-eicosenoyl-CoA + O2 => H2O2 + trans,cis-2,11-eicosadienoyl-CoA in the peroxisome. Acyl Coenzyme A Oxidase (EC 1.3.3.6), encoded by ACOX3 or ACOX1.
- H2O + trans,cis-2,11-eicosadienoyl-CoA => 3(S)-hydroxy-11-cis-eicosenoyl-CoA in the peroxisome. Enoyl Coenzyme A Hydratase (EC 4.2.1.17), encoded by ECI1 and HADHA and ECI2 and EHHADH.
- 3(S)-hydroxy-11-cis-eicosenoyl-CoA + NAD+ => 3-oxo-11-cis-eicosenoyl-CoA + H+ + NADH in the peroxisome. 3-Hydroxyacyl Coenzyme A Dehydrogenase (EC 1.1.1.35, 1.1.1.211), encoded by HSD17B4 and ACAA1 and EHHADH.
- 3-oxo-11-cis-eicosenoyl-CoA + CoA => acetyl-CoA + oleoyl-CoA in the peroxisome. Acetyl Coenzyme A C-Acyltransferase (EC 2.3.1.16), encoded by ACAA1 and MYO5B.
- O2 + oleoyl-CoA => H2O2 + trans,cis-octadeca-2,9-dienoyl-CoA in the peroxisome. Acyl Coenzyme A Oxidase (EC 1.3.3.6), encoded by ACOX3 or ACOX1.
- H2O + trans,cis-octadeca-2,9-dienoyl-CoA => (S)-3-hydroxyoleyleoyl-CoA in the peroxisome. Enoyl Coenzyme A Hydratase (EC 4.2.1.17), encoded by ECI1 and HADHA and ECI2 and EHHADH.
- (S)-3-hydroxyoleyleoyl-CoA + NAD+ => 3-oxooleoyl-CoA + H+ + NADH in the peroxisome. 3-Hydroxyacyl Coenzyme A Dehydrogenase (EC 1.1.1.35, 1.1.1.211), encoded by HSD17B4 and ACAA1 and EHHADH.
- 3-oxooleoyl-CoA + CoA => 7-hexadecenoyl-CoA + acetyl-CoA in the peroxisome. Acetyl Coenzyme A C-Acyltransferase (EC 2.3.1.16), encoded by ACAA1 and MYO5B.
- 7-hexadecenoyl-CoA + O2 => H2O2 + trans,cis-hexadeca-2,7-dienoyl-CoA in the peroxisome. Acyl Coenzyme A Oxidase (EC 1.3.3.6), encoded by ACOX3 or ACOX1. PMID 1047780, 8973539, 11135616.
- H2O + trans,cis-hexadeca-2,7-dienoyl-CoA => (S)-3-hydroxy-7-hexadecenoyl-CoA in the peroxisome. Enoyl Coenzyme A Hydratase (EC 4.2.1.17), encoded by ECI1 and HADHA and ECI2 and EHHADH. PMID 9920399, 10407780, 9568246, 7923814.
- (S)-3-hydroxy-7-hexadecenoyl-CoA + NAD+ => 3-oxo-7-hexadecenoyl-CoA + H+ + NADH in the peroxisome. 3-Hydroxyacyl Coenzyme A Dehydrogenase (EC 1.1.1.35, 1.1.1.211), encoded by HSD17B4 and ACAA1 and EHHADH. PMID 7923814, 8319713, 11427448, 9920399.
- 3-oxo-7-hexadecenoyl-CoA + CoA => 5-tetradecenoyl-CoA + acetyl-CoA in the peroxisome. Acetyl Coenzyme A C-Acyltransferase (EC 2.3.1.16), encoded by ACAA1 and MYO5B. PMID 7923814, 9920399, 9568246.
- 5-tetradecenoyl-CoA + O2 => H2O2 + trans,cis-myristo-2,5-dienoyl-CoA in the peroxisome. Acyl Coenzyme A Oxidase (EC 1.3.3.6), encoded by ACOX3 or ACOX1. PMID 1047780, 8973539, 11135616.
- H2O + trans,cis-myristo-2,5-dienoyl-CoA => cis-(3S)-hydroxytetradec-5-enoyl-CoA in the peroxisome. Enoyl Coenzyme A Hydratase (EC 4.2.1.17), encoded by ECI1 and HADHA and ECI2 and EHHADH. PMID 9568246, 7923814, 9920399, 10407780.
- cis-(3S)-hydroxytetradec-5-enoyl-CoA + NAD+ => 3-oxomyrist-5-enoyl-CoA + H+ + NADH in the peroxisome. 3-Hydroxyacyl Coenzyme A Dehydrogenase (EC 1.1.1.35, 1.1.1.211), encoded by HSD17B4 and ACAA1 and EHHADH. PMID 8319713, 11427448, 9920399, 7923814.
- 3-oxomyrist-5-enoyl-CoA + CoA => (3Z)-dodecenoyl-CoA + acetyl-CoA in the peroxisome. Acetyl Coenzyme A C-Acyltransferase (EC 2.3.1.16), encoded by ACAA1 and MYO5B. PMID 9920399, 9568246, 7923814.
- (2E)-dodecenoyl-CoA <=> (3Z)-dodecenoyl-CoA in the peroxisome. HMR_3355 (EC 5.3.3.8), encoded by ECI1 and HADHA and ECI2 and EHHADH. PMID 8486162.
- O2 + palmitoleoyl-CoA => H2O2 + trans,cis-hexadeca-2,9-dienoyl-CoA in the peroxisome. HMR_3364 (EC 1.3.3.6), encoded by ACOX3 or ACOX1. PMID 1047780, 8973539, 11135616.
- H2O + trans,cis-hexadeca-2,9-dienoyl-CoA => (S)-3-hydroxypalmitoleoyl-CoA in the peroxisome. HMR_3365 (EC 4.2.1.17), encoded by ECI1 and HADHA and ECI2 and EHHADH. PMID 9920399, 10407780, 9568246, 7923814.
- (S)-3-hydroxypalmitoleoyl-CoA + NAD+ => 3-oxopalmitoleoyl-CoA + H+ + NADH in the peroxisome. HMR_3367 (EC 1.1.1.35, 1.1.1.211), encoded by HSD17B4 and ACAA1 and EHHADH. PMID 7923814, 8319713, 11427448, 9920399.
- 3-oxopalmitoleoyl-CoA + CoA => (7Z)-tetradecenoyl-CoA + acetyl-CoA in the peroxisome. HMR_3368 (EC 2.3.1.16), encoded by ACAA1 and MYO5B. PMID 7923814, 9920399, 9568246.
- (7Z)-tetradecenoyl-CoA + O2 => H2O2 + trans,cis-myristo-2,7-dienoyl-CoA in the peroxisome. HMR_3369 (EC 1.3.3.6), encoded by ACOX3 or ACOX1. PMID 1047780, 8973539, 11135616.
- H2O + trans,cis-myristo-2,7-dienoyl-CoA => cis-(3S)-hydroxytetradec-7-enoyl-CoA in the peroxisome. HMR_3370 (EC 4.2.1.17), encoded by ECI1 and HADHA and ECI2 and EHHADH. PMID 9568246, 7923814, 9920399, 10407780.
- cis-(3S)-hydroxytetradec-7-enoyl-CoA + NAD+ => 3-oxomyrist-7-enoyl-CoA + H+ + NADH in the peroxisome. HMR_3372 (EC 1.1.1.35, 1.1.1.211), encoded by HSD17B4 and ACAA1 and EHHADH. PMID 8319713, 11427448, 9920399, 7923814.
- 3-oxomyrist-7-enoyl-CoA + CoA => (5Z)-dodecenoyl-CoA + acetyl-CoA in the peroxisome. HMR_3373 (EC 2.3.1.16), encoded by ACAA1 and MYO5B. PMID 9920399, 9568246, 7923814.
- (2E)-dodecenoyl-CoA <=> (5Z)-dodecenoyl-CoA in the peroxisome. HMR_3375 (EC 5.3.3.8), encoded by ECI1 and HADHA and ECI2 and EHHADH.

Genes: ACOX3, ACOX1, ECI1, HADHA, ECI2, EHHADH, HSD17B4, ACAA1, MYO5B